EIF5A hypusination in Vanessa tameamea

Class: Protein modification. Proteins placed by automatic annotation (unreviewed entries).

Member: deoxyhypusine monooxygenase (EC 1.14.99.29). Genes: LOC113396973 (A0A8B8I194)
  [eIF5A protein]-deoxyhypusine + AH2 + O2 = [eIF5A protein]-hypusine + A + H2O [RHEA:14101]
